Pathway: Arginine and proline metabolism - Chiloscyllium plagiosum (whitespotted bambooshark)
KEGG pathway cpla00330
Organism: Chiloscyllium plagiosum (whitespotted bambooshark) (Eukaryotes > Animals > other Vertebrates > Cartilaginous fishes)
The steps and any description are KEGG's general ones. This genome's genes are matched to them by orthology.
Class: Metabolism > Amino acid metabolism

[Proline metabolism (module M00972, complete in this genome)]
(1) L-Ornithine <=> L-Glutamate 5-semialdehyde. L-Ornithine + 2-Oxoglutarate <=> L-Glutamate 5-semialdehyde + L-Glutamate (R00667, EC 2.6.1.13). Catalysed by ornithine--oxo-acid transaminase: oat (122561156).
(2) L-Glutamate 5-semialdehyde <=> (S)-1-Pyrroline-5-carboxylate. L-Glutamate 5-semialdehyde <=> (S)-1-Pyrroline-5-carboxylate + H2O (R03314). Non-enzymatic.
(3) (S)-1-Pyrroline-5-carboxylate <=> L-Proline. L-Proline + NAD+ <=> (S)-1-Pyrroline-5-carboxylate + NADH + H+ (R01248, EC 1.5.1.2). Catalysed by pyrroline-5-carboxylate reductase: 122562239, pycr3 (122550174). Alternatively: L-Proline + NADP+ <=> (S)-1-Pyrroline-5-carboxylate + NADPH + H+ (R01251, EC 1.5.1.2). Catalysed by pyrroline-5-carboxylate reductase: 122562239, pycr3.
(4) L-Proline => (S)-1-Pyrroline-5-carboxylate. L-Proline + Quinone <=> (S)-1-Pyrroline-5-carboxylate + Hydroquinone (R01253, EC 1.5.5.2). Catalysed by proline dehydrogenase: 122562624.

[Creatine pathway (module M00047, complete in this genome)]
(1) L-Arginine <=> Guanidinoacetate. L-Arginine + Glycine <=> L-Ornithine + Guanidinoacetate (R00565, EC 2.1.4.1). Catalysed by glycine amidinotransferase: gatm (122539271).
(2) Guanidinoacetate => Creatine. S-Adenosyl-L-methionine + Guanidinoacetate <=> S-Adenosyl-L-homocysteine + Creatine (R01883, EC 2.1.1.2). Catalysed by guanidinoacetate N-methyltransferase: gamt (122565398).
(3) Creatine => Phosphocreatine. ATP + Creatine <=> ADP + Phosphocreatine (R01881, EC 2.7.3.2). Catalysed by creatine kinase: 122553543, 122542559, 122542561; creatine kinase M-type: 122542796, 122552802.
(4) Phosphocreatine => Creatinine. Phosphocreatine <=> Creatinine + Orthophosphate (R07420). Non-enzymatic.

[Proline biosynthesis, glutamate => proline (module M00015, complete in this genome)]
(1) L-Glutamate => L-Glutamyl 5-phosphate. ATP + L-Glutamate <=> ADP + L-Glutamyl 5-phosphate (R00239, EC 2.7.2.11). Catalysed by delta-1-pyrroline-5-carboxylate synthetase: aldh18a1 (122561252).
(2) L-Glutamyl 5-phosphate => L-Glutamate 5-semialdehyde. L-Glutamate 5-semialdehyde + Orthophosphate + NADP+ <=> L-Glutamyl 5-phosphate + NADPH + H+ (R03313, EC 1.2.1.41). Catalysed by delta-1-pyrroline-5-carboxylate synthetase: aldh18a1.
(3) L-Glutamate 5-semialdehyde <=> (S)-1-Pyrroline-5-carboxylate. L-Glutamate 5-semialdehyde <=> (S)-1-Pyrroline-5-carboxylate + H2O (R03314). Non-enzymatic.
(4) (S)-1-Pyrroline-5-carboxylate <=> L-Proline. Reaction R01251 (122562239, pycr3), as in step 3 of module M00972.

[Polyamine biosynthesis, arginine => ornithine => putrescine (module M00134, complete in this genome)]
(1) L-Arginine => L-Ornithine. L-Arginine + H2O <=> L-Ornithine + Urea (R00551, EC 3.5.3.1). Catalysed by arginase: arg2 (122553716), 122552680.
(2) L-Ornithine => Putrescine. L-Ornithine <=> Putrescine + CO2 (R00670, EC 4.1.1.17). Catalysed by ornithine decarboxylase: 122549714, odc1 (122541292).

[GABA biosynthesis, eukaryotes, putrescine => GABA (module M00135, complete in this genome)]
(1) Putrescine => N-Acetylputrescine. Reaction R01156. No gene is listed for this step.
(2) N-Acetylputrescine => N4-Acetylaminobutanal. N-Acetylputrescine + H2O + Oxygen <=> N4-Acetylaminobutanal + Ammonia + Hydrogen peroxide (R04025, EC 1.4.3.4). Catalysed by monoamine oxidase: maoa (122555144), 122557182.
(3) N4-Acetylaminobutanal => 4-Acetamidobutanoate. N4-Acetylaminobutanal + NAD+ + H2O <=> 4-Acetamidobutanoate + NADH + H+ (R05050, EC 1.2.1.3). Catalysed by aldehyde dehydrogenase (NAD+): 122562400, 122563925, 122563929, aldh16a1 (122542182); aldehyde dehydrogenase family 9 member A1: 122554585; aldehyde dehydrogenase family 7 member A1: aldh7a1 (122560822).
(4) 4-Acetamidobutanoate => 4-Aminobutanoate. Reaction R01987. No gene is listed for this step.

[Further reactions]
S-Adenosylmethioninamine + Putrescine => Spermidine. S-Adenosylmethioninamine + Putrescine <=> 5'-Methylthioadenosine + Spermidine (R01920, EC 2.5.1.16). Catalysed by spermidine synthase: srm (122540205).
L-Glutamate 5-semialdehyde => L-Glutamate. L-Glutamate 5-semialdehyde + NADP+ + H2O <=> L-Glutamate + NADPH + H+ (R13148, EC 1.2.1.88). Catalysed by 1-pyrroline-5-carboxylate dehydrogenase: aldh4a1 (122540319).
L-Arginine => N(omega)-Hydroxyarginine. L-Arginine + Oxygen + NADPH + H+ <=> N(omega)-Hydroxyarginine + NADP+ + H2O (R00558, EC 1.14.13.39). Catalysed by nitric-oxide synthase, brain: nos1 (122562749), 122557039; nitric-oxide synthase, inducible: 122563948.
N(omega)-Hydroxyarginine => Nitric oxide. NADPH + 2 N(omega)-Hydroxyarginine + 2 Oxygen + H+ <=> NADP+ + 2 Nitric oxide + 2 L-Citrulline + 2 H2O (R00111, EC 1.14.13.39). Catalysed by nitric-oxide synthase, brain: nos1, 122557039; nitric-oxide synthase, inducible: 122563948.
4-Guanidinobutanoate <=> 4-Aminobutanoate. 4-Guanidinobutanoate + H2O <=> 4-Aminobutanoate + Urea (R01990, EC 3.5.3.7). Catalysed by taurocyamine/4-guanidinobutanoate/3-guanidinopropanoate hydrolase: agmat (122540286).
4-Aminobutanoate => 4-Guanidinobutanoate. L-Arginine + 4-Aminobutanoate <=> L-Ornithine + 4-Guanidinobutanoate (R01989, EC 2.1.4.1). Catalysed by glycine amidinotransferase: gatm.
4-Aminobutanoate => Homocarnosine. Homocarnosine + H2O <=> 4-Aminobutanoate + L-Histidine (R01992, EC 3.4.13.18). Catalysed by cytosolic nonspecific dipeptidase: cndp2 (122549127), 122563238.
Putrescine => 4-Aminobutyraldehyde. Putrescine + Oxygen + H2O <=> 4-Aminobutyraldehyde + Ammonia + Hydrogen peroxide (R01151, EC 1.4.3.22). Catalysed by diamine oxidase: aoc1 (122546222).
4-Aminobutyraldehyde => 4-Aminobutanoate. 4-Aminobutyraldehyde + NADP+ + H2O <=> 4-Aminobutanoate + NADPH + H+ (R01986, EC 1.2.1.3). Catalysed by aldehyde dehydrogenase (NAD+): 122562400, 122563925, 122563929, aldh16a1; aldehyde dehydrogenase family 9 member A1: 122554585; aldehyde dehydrogenase family 7 member A1: aldh7a1.
4-Aminobutyraldehyde => 4-Aminobutanoate. 4-Aminobutyraldehyde + NAD+ + H2O <=> 4-Aminobutanoate + NADH + H+ (R02549, EC 1.2.1.3). Catalysed by aldehyde dehydrogenase (NAD+): 122562400, 122563925, 122563929, aldh16a1; aldehyde dehydrogenase family 9 member A1: 122554585; aldehyde dehydrogenase family 7 member A1: aldh7a1.
Putrescine => N-Acetylputrescine. Acetyl-CoA + Putrescine <=> CoA + N-Acetylputrescine (R01154, EC 2.3.1.57). Catalysed by diamine N-acetyltransferase: 122554888, 122542376.
S-Adenosylmethioninamine + Spermidine => Spermine. S-Adenosylmethioninamine + Spermidine <=> 5'-Methylthioadenosine + Spermine (R02869, EC 2.5.1.22). Catalysed by spermine synthase: sms (122554894).
Spermine => Spermidine. Spermine + Oxygen + H2O <=> Spermidine + 3-Aminopropanal + Hydrogen peroxide (R09076, EC 1.5.3.16). Catalysed by spermine oxidase: smox (122554586).
L-Glutamate 5-semialdehyde => L-Glutamate. L-Glutamate 5-semialdehyde + NAD+ + H2O <=> L-Glutamate + NADH + H+ (R00245, EC 1.2.1.88). Catalysed by 1-pyrroline-5-carboxylate dehydrogenase: aldh4a1.
(S)-1-Pyrroline-5-carboxylate => L-Glutamate. (S)-1-Pyrroline-5-carboxylate + NAD+ + 2 H2O <=> L-Glutamate + NADH + H+ (R00707, EC 1.2.1.88). Catalysed by 1-pyrroline-5-carboxylate dehydrogenase: aldh4a1.
L-Proline => Hydroxyproline. L-Proline + 2-Oxoglutarate + Oxygen <=> Hydroxyproline + Succinate + CO2 (R01252, EC 1.14.11.2). Catalysed by prolyl 4-hydroxylase: 122556496, p4ha3 (122550859), p4ha1b (122541907).
L-1-Pyrroline-3-hydroxy-5-carboxylate => Hydroxyproline. Hydroxyproline + NAD+ <=> L-1-Pyrroline-3-hydroxy-5-carboxylate + NADH + H+ (R03291, EC 1.5.1.2). Catalysed by pyrroline-5-carboxylate reductase: 122562239, pycr3.
L-1-Pyrroline-3-hydroxy-5-carboxylate => Hydroxyproline. Hydroxyproline + NADP+ <=> L-1-Pyrroline-3-hydroxy-5-carboxylate + NADPH + H+ (R03293, EC 1.5.1.2). Catalysed by pyrroline-5-carboxylate reductase: 122562239, pycr3.
L-4-Hydroxyglutamate semialdehyde => L-erythro-4-Hydroxyglutamate. L-erythro-4-Hydroxyglutamate + NADH + H+ <=> L-4-Hydroxyglutamate semialdehyde + NAD+ + H2O (R05051, EC 1.2.1.88). Catalysed by 1-pyrroline-5-carboxylate dehydrogenase: aldh4a1.
L-erythro-4-Hydroxyglutamate => (4R)-4-Hydroxy-2-oxoglutarate. L-erythro-4-Hydroxyglutamate + 2-Oxoglutarate <=> (4R)-4-Hydroxy-2-oxoglutarate + L-Glutamate (R05052, EC 2.6.1.1). Catalysed by aspartate aminotransferase, cytoplasmic: got1 (122561328), 122543021; aspartate aminotransferase, mitochondrial: 122558594.
(4R)-4-Hydroxy-2-oxoglutarate => Glyoxylate + Pyruvate. (4R)-4-Hydroxy-2-oxoglutarate <=> Pyruvate + Glyoxylate (R00471, EC 4.1.3.16). Catalysed by 4-hydroxy-2-oxoglutarate aldolase: hoga1 (122561306).
L-1-Pyrroline-3-hydroxy-5-carboxylate => L-erythro-4-Hydroxyglutamate. L-1-Pyrroline-3-hydroxy-5-carboxylate + NAD+ + 2 H2O <=> L-erythro-4-Hydroxyglutamate + NADH + H+ (R04444, EC 1.2.1.88). Catalysed by 1-pyrroline-5-carboxylate dehydrogenase: aldh4a1.
L-1-Pyrroline-3-hydroxy-5-carboxylate => L-erythro-4-Hydroxyglutamate. L-1-Pyrroline-3-hydroxy-5-carboxylate + NADP+ + 2 H2O <=> L-erythro-4-Hydroxyglutamate + NADPH + H+ (R04445, EC 1.2.1.88). Catalysed by 1-pyrroline-5-carboxylate dehydrogenase: aldh4a1.
D-Proline => 1-Pyrroline-2-carboxylate. D-Proline + Oxygen <=> 1-Pyrroline-2-carboxylate + Hydrogen peroxide (R02894, EC 1.4.3.3). Catalysed by D-amino-acid oxidase: dao.2 (122562572).
Peptide => L-Proline. Peptide + H2O <=> L-Proline + Peptide (R00135, EC 3.4.11.5). Catalysed by cytosol aminopeptidase: lap3 (122551827).
trans-3-Hydroxy-L-proline => 1-Pyrroline-2-carboxylate. trans-3-Hydroxy-L-proline <=> 1-Pyrroline-2-carboxylate + H2O (R04374, EC 4.2.1.77). Catalysed by trans-L-3-hydroxyproline dehydratase: l3hypdh (122553655).

[Compounds on the reference map, across all species]
Peptide; S-Adenosyl-L-methionine; Pyruvate; L-Glutamate; Glyoxylate; L-Arginine; L-Ornithine; Urea; Putrescine; L-Proline; Agmatine; Sarcosine; p-Coumaroyl-CoA; Creatine; Spermidine; 4-Aminobutanoate; Feruloyl-CoA; 5-Aminopentanoate; N-Carbamoylputrescine; L-Aspartate 4-semialdehyde; Nitric oxide; 4-Aminobutyraldehyde; Guanidinoacetate; Spermine; D-Proline; Creatinine; Homocarnosine; 1,3-Diaminopropane; 4-Guanidinobutanoate; N-Carbamoylsarcosine; 5-Amino-2-oxopentanoic acid; S-Adenosylmethioninamine; Hydroxyproline; L-Glutamate 5-semialdehyde; N-Acetyl-L-glutamate 5-semialdehyde; Nopaline; Phosphocreatine; N-Methylhydantoin; 4-Guanidinobutanal; N-Acetylputrescine; 4-Acetamidobutanoate; 4-Guanidinobutanamide; Phosphoguanidinoacetate; L-Glutamyl 5-phosphate; N2-Succinyl-L-arginine; Norspermidine; N2-Succinyl-L-ornithine; 1-Pyrroline-2-carboxylate; 5-Guanidino-2-oxopentanoate; (S)-1-Pyrroline-5-carboxylate; Octopine; L-1-Pyrroline-3-hydroxy-5-carboxylate; trans-3-Hydroxy-L-proline; N-Succinyl-L-glutamate; N-Succinyl-L-glutamate 5-semialdehyde; N(omega)-Hydroxyarginine; N4-Acetylaminobutanal; L-4-Hydroxyglutamate semialdehyde; L-Arginine phosphate; (4R)-4-Hydroxy-2-oxoglutarate; L-erythro-4-Hydroxyglutamate; Feruloylputrescine; gamma-L-Glutamylputrescine; gamma-Glutamyl-gamma-aminobutyraldehyde; 4-(L-gamma-Glutamylamino)butanoate; Carboxyspermidine; Carboxynorspermidine; p-Coumaroylputrescine; cis-3-Hydroxy-L-proline; N1-(3-Aminopropyl)agmatine; N1-[(S)-3-amino-3-carboxypropyl]agmatine

[Modules complete in this genome]
Polyamine biosynthesis, arginine => ornithine => putrescine (M00134)
GABA biosynthesis, eukaryotes, putrescine => GABA (M00135)
Creatine pathway (M00047)
Proline biosynthesis, glutamate => proline (M00015)
Proline degradation, proline => glutamate (M00970)
Proline metabolism (M00972)

[Related pathways]
Citrate cycle (TCA cycle); Arginine biosynthesis; Alanine, aspartate and glutamate metabolism; Glycine, serine and threonine metabolism; Cysteine and methionine metabolism; Lysine degradation; beta-Alanine metabolism; D-Amino acid metabolism; Glutathione metabolism; Glyoxylate and dicarboxylate metabolism; Butanoate metabolism; Pantothenate and CoA biosynthesis
